Organism: Zea mays Ky21
Source: MaizeGDB_E2P2_Ky21 E2P2 pathway table (computationally predicted pathway/genome database)

Steps:
1. L-tryptophan + H+ => tryptamine + CO2 (EC 4.1.1.28, 4.1.1.105)
   no enzyme is linked to this step in the database
2. tryptamine + H2O + dioxygen => ammonium + (indol-3-yl)acetaldehyde + hydrogen peroxide (EC 1.4.3.4)
   no enzyme is linked to this step in the database
3. (indol-3-yl)acetaldehyde + dioxygen + H2O => H+ + (indol-3-yl)acetate + hydrogen peroxide (EC 1.2.3.7)
   enzyme: indole-3-acetaldehyde oxidase, encoded by Zm00031ab010330, Zm00031ab062760, Zm00031ab062790, Zm00031ab062800, Zm00031ab213990, Zm00031ab221820, Zm00031ab304960, Zm00031ab312290, Zm00031ab316970, Zm00031ab412530

Genes (10): Zm00031ab010330, Zm00031ab062760, Zm00031ab062790, Zm00031ab062800, Zm00031ab213990, Zm00031ab221820, Zm00031ab304960, Zm00031ab312290, Zm00031ab316970, Zm00031ab412530

Pathway name: L-tryptophan degradation VI (via tryptamine)

Identifier: PWY-3181
Pathway class: Alkaloid Biosynthesis; Nitrogen-Containing Secondary Compound Biosynthesis; L-tryptophan Degradation
Linked pathways: tryptamine -> tryptamine + secologanin <=> 3-α(S)-strictosidine + H2O
Evidence in the reference record: experimental
References: PMID 4036551

Summary (from the reference record of this pathway):
Tryptamine is an important molecule in eukaryotes. In mammals, tryptamine is an endogenous neuroactive metabolite of tryptophan, with behavioral, physiological and pharmacological effects [PMID 8098507]. In plants, tryptamine is a merging point of primary and secondary metabolism. Tryptamine, which is derived from tryptophan by the action of tryptophan decarboxylase, provides the indole unit of monoterpenoid-indole and derived alkaloids, many of which are psychoactive [PMID 8868227, 9490777]. Tryptophan decarboxylase has been cloned from Catharanthus roseus, and overexpressed in Nicotiana tabacum; it resulted in high tryptamine levels, and resistance to whitefly [PMID 12228625]. The pathway is widely spread in plants and fungi [PMID 8868227], but little information is available about tryptamine in bacterial metabolism. Mitoma and Udenfriend [PMID 14423022] have demonstrated that strains of Streptococcus faecalis possess tryptophan decarboxylase activity, transforming tryptophan to tryptamine. However, since their enzyme preparation also had tyrosine and phenylalanine decarboxylase activity, and taking into account the very high Km that enzyme had for tryptophan (13 mM), they were not sure whether tryptophan decarboxylation in that organism was a result of a distinct enzyme or an activity of aromatic L-amino acid decarboxylase (EC 4.1.1.28). Perley and Stowe [PMID 4960870] demonstrated production of tryptamine from tryptophan by Bacillus cereus strain KVT. The enzyme required pyridoxal phosphate as a cofactor, and had an optimum pH of 8.0. Buki et al [PMID 4036551] isolated and partially purified a tryptophan decarboxylase from another Bacillus strain. Nakazawa et al detected an aromatic L-amino acid decarboxylase in several bacterial species, which was highly active against tryptophan, forming tryptamine [PMID 4441405]. The highest activity was detected in several Micrococcus species. The carboxylase was produced constitutively, but was repressed by high concentrations of tryptamine. It has been suggested that the soil bacterium Azospirillum brasilense, which lives in association with the roots of grasses and cereals, possesses a pathway for the production of IAA from tryptophan via tryptamine [PMID 11129057]. The organism was able to convert tryptamine, which was added to the growth medium, to IAA, but no enzyme has been identified.
